A KEGG organism pathway
Organism: Polynucleobacter yangtzensis (Prokaryotes > Bacteria > Betaproteobacteria > Polynucleobacter)
Derived from the reference map by orthology, which does not show that the pathway is active here.

Reactions:
* UDP-glucose => UDP-glucuronate. UDP-glucose + H2O + 2 NAD+ <=> UDP-glucuronate + 2 NADH + 2 H+ (R00286, EC 1.1.1.22). Catalysed by UDPglucose 6-dehydrogenase: udg2 (PKF023_14330).
* L-Xylulose 5-phosphate => L-Ribulose 5-phosphate. L-Ribulose 5-phosphate <=> L-Xylulose 5-phosphate (R03244, EC 5.1.3.22). Catalysed by L-ribulose-5-phosphate 3-epimerase: PKF023_03530.

The pathway described above: Ascorbate and aldarate metabolism - Polynucleobacter yangtzensis
KEGG pathway pyt00053
Class: Metabolism > Carbohydrate metabolism
